One subsystem of Path2Models BMID000000141464, a genome-scale metabolic model of Arabidopsis lyrata subsp. lyrata: 28 reactions and 45 genes.
The model assigns no subsystems; reactions are grouped by the KEGG pathway of their KEGG reaction, so a group may be only a fragment of its pathway. Arrows are two-way because the pipeline did not curate directions.

1. alpha-D-Glucose 1-phosphate 1,6-phosphomutase, EC 5.4.2.10, 5.4.2.2, 5.4.2.5, 5.4.2.6, 5.4.2.8
   alpha-D-glucose 6-phosphate(2-) <=> alpha-D-glucose 1-phosphate(2-)  (intracellular)
   Genes: LOC9326631 [ARALYDRAFT_472576] or LOC9301951 [ARALYDRAFT_495247] or LOC9323391 [ARALYDRAFT_894891]

2. UTP:alpha-D-glucose-1-phosphate uridylyltransferase, EC 2.7.7.9
   H(+) + diphosphate(3-) + UDP-D-glucose(2-) <=> H(+) + UTP (3-) + alpha-D-glucose 1-phosphate(2-)  (intracellular)
   Genes: LOC9320432 [ARALYDRAFT_477571] or LOC9309889 [ARALYDRAFT_909725]

3. UDP-glucose:alpha-D-galactose-1-phosphate uridylyltransferase, EC 2.7.7.12
   alpha-D-galactose 1-phosphate(2-) + UDP-D-glucose(2-) <=> alpha-D-glucose 1-phosphate(2-) + UDP-alpha-D-galactose  (intracellular)
   Genes: LOC9309944 [ARALYDRAFT_488687]

4. UDP-glucose 4-epimerase, EC 5.1.3.2
   UDP-D-glucose(2-) <=> UDP-alpha-D-galactose  (intracellular)
   Genes: LOC9326032 [ARALYDRAFT_471431] or LOC9324036 [ARALYDRAFT_475030] or LOC9303757 [ARALYDRAFT_492472] or LOC9322411 [ARALYDRAFT_892971] or LOC9310727 [ARALYDRAFT_911410]

5. UTP:alpha-D-galactose-1-phosphate uridylyltransferase, EC 2.7.7.10
   H(+) + diphosphate(3-) + UDP-alpha-D-galactose <=> H(+) + UTP (3-) + alpha-D-galactose 1-phosphate(2-)  (intracellular)
   Genes: LOC9309944 [ARALYDRAFT_488687]

6. ATP:D-galactose 1-phosphotransferase, EC 2.7.1.6
   H(+) + alpha-D-galactose 1-phosphate(2-) + ADP <=> ATP + D-galactopyranose  (intracellular)
   Genes: LOC9320874 [ARALYDRAFT_478404] or LOC9320659 [ARALYDRAFT_896791]

7. R03634, EC 3.2.1.22
   raffinose + D-galactopyranose <=> stachyose + H2O  (intracellular)
   Genes: LOC9312429 [ARALYDRAFT_486071] or LOC9307393 [ARALYDRAFT_487670] or LOC9309423 [ARALYDRAFT_487672]

8. Stachyose fructohydrolase, EC 3.2.1.26
   stachyose + H2O <=> beta-D-fructofuranose + manninotriose  (intracellular)
   Genes: LOC9330550 [ARALYDRAFT_474565] or LOC9321055 [ARALYDRAFT_478781] or LOC9312227 [ARALYDRAFT_666113] or LOC9322530 [ARALYDRAFT_675106] or LOC9325986 [ARALYDRAFT_888545] or LOC9317495 [ARALYDRAFT_902730] or LOC9309606 [ARALYDRAFT_909164]

9. R05549, EC 3.2.1.22
   melibiose + D-galactopyranose <=> manninotriose + H2O  (intracellular)
   Genes: LOC9312429 [ARALYDRAFT_486071] or LOC9307393 [ARALYDRAFT_487670] or LOC9309423 [ARALYDRAFT_487672]

10. sucrose glucohydrolase, EC 3.2.1.10, 3.2.1.20, 3.2.1.26, 3.2.1.48
   sucrose + H2O <=> beta-D-fructofuranose + D-glucopyranose  (intracellular)
   Genes: LOC9307561 [ARALYDRAFT_909139]

11. Raffinose fructohydrolase, EC 3.2.1.26
   H2O + raffinose <=> melibiose + beta-D-fructofuranose  (intracellular)
   Genes: LOC9330550 [ARALYDRAFT_474565] or LOC9321055 [ARALYDRAFT_478781] or LOC9312227 [ARALYDRAFT_666113] or LOC9322530 [ARALYDRAFT_675106] or LOC9325986 [ARALYDRAFT_888545] or LOC9317495 [ARALYDRAFT_902730] or LOC9309606 [ARALYDRAFT_909164]

12. melibiose galactohydrolase, EC 3.2.1.20, 3.2.1.22
   melibiose + H2O <=> D-glucopyranose + D-galactopyranose  (intracellular)
   Genes: LOC9312429 [ARALYDRAFT_486071] or LOC9307393 [ARALYDRAFT_487670] or LOC9309423 [ARALYDRAFT_487672]

13. Raffinose galactohydrolase, EC 3.2.1.22
   H2O + raffinose <=> sucrose + D-galactopyranose  (intracellular)
   Genes: LOC9312429 [ARALYDRAFT_486071] or LOC9307393 [ARALYDRAFT_487670] or LOC9309423 [ARALYDRAFT_487672]

14. Galactosylglycerol galactohydrolase, EC 3.2.1.22
   H2O + 3-beta-D-galactosyl-sn-glycerol <=> alditol + D-galactopyranose  (intracellular)
   Genes: LOC9312429 [ARALYDRAFT_486071] or LOC9307393 [ARALYDRAFT_487670] or LOC9309423 [ARALYDRAFT_487672]

15. Epimelibiose galactohydrolase, EC 3.2.1.22
   H2O + Epimelibiose <=> D-mannopyranose + D-galactopyranose  (intracellular)
   Genes: LOC9312429 [ARALYDRAFT_486071] or LOC9307393 [ARALYDRAFT_487670] or LOC9309423 [ARALYDRAFT_487672]

16. Melibiitol galactohydrolase, EC 3.2.1.22
   H2O + 1-O-β-D-glucopyranosyl-D-mannitol <=> D-glucitol + D-galactopyranose  (intracellular)
   Genes: LOC9312429 [ARALYDRAFT_486071] or LOC9307393 [ARALYDRAFT_487670] or LOC9309423 [ARALYDRAFT_487672]

17. 3-O-alpha-D-Galactosyl-1D-myo-inositol galactohydrolase, EC 3.2.1.22
   H2O + alpha-D-galactosyl-(1->3)-1D-myo-inositol <=> myo-inositol + D-galactopyranose  (intracellular)
   Genes: LOC9312429 [ARALYDRAFT_486071] or LOC9307393 [ARALYDRAFT_487670] or LOC9309423 [ARALYDRAFT_487672]

18. Lactose galactohydrolase, EC 3.2.1.108, 3.2.1.23
   H2O + lactose <=> D-galactopyranose + alpha-D-glucose  (intracellular)
   Genes: LOC9313958 [ARALYDRAFT_485655] or LOC9314046 [ARALYDRAFT_485844] or LOC9324964 [ARALYDRAFT_676841]

19. ATP:alpha-D-glucose 6-phosphotransferase, EC 2.7.1.1, 2.7.1.2
   H(+) + alpha-D-glucose 6-phosphate(2-) + ADP <=> ATP + alpha-D-glucose  (intracellular)
   Genes: LOC9330134 [ARALYDRAFT_314227] or LOC9330315 [ARALYDRAFT_474175] or LOC9321420 [ARALYDRAFT_479523] or LOC9303001 [ARALYDRAFT_490831] or LOC9322084 [ARALYDRAFT_899892] or LOC9305522 [ARALYDRAFT_913598]

20. alpha-D-Glucose 6-phosphate phosphohydrolase, EC 3.1.3.9
   H2O + alpha-D-glucose 6-phosphate(2-) <=> phosphate + alpha-D-glucose  (intracellular)
   Genes: LOC9330134 [ARALYDRAFT_314227] or LOC9330315 [ARALYDRAFT_474175] or LOC9321420 [ARALYDRAFT_479523] or LOC9303001 [ARALYDRAFT_490831] or LOC9322084 [ARALYDRAFT_899892] or LOC9305522 [ARALYDRAFT_913598]

21. Galactan galactohydrolase, EC 3.2.1.23
   H2O + galactan <=> galactan + D-galactopyranose  (intracellular)
   Genes: LOC9314046 [ARALYDRAFT_485844]

22. 1-alpha-D-Galactosyl-myo-inositol:raffinose galactosyltransferase, EC 2.4.1.67
   raffinose + alpha-D-galactosyl-(1->3)-1D-myo-inositol <=> myo-inositol + stachyose  (intracellular)
   Genes: LOC9308935 [ARALYDRAFT_490380]

23. 1-alpha-D-Galactosyl-myo-inositol:sucrose 6-alpha-D-galactosyltransferase, EC 2.4.1.82
   myo-inositol + raffinose <=> sucrose + alpha-D-galactosyl-(1->3)-1D-myo-inositol  (intracellular)
   Genes: LOC9304728 [ARALYDRAFT_493949] or LOC9327912 [ARALYDRAFT_682633] or LOC9314227 [ARALYDRAFT_907221] or LOC9308001 [ARALYDRAFT_910064]

24. UTP:D-Tagatose 6-phosphate 1-phosphotransferase, EC 2.7.1.11
   2 H(+) + D-tagatose 1,6-bisphosphate + UDP <=> UTP (3-) + D-tagatofuranose 6-phosphate(2-)  (intracellular)
   Genes: LOC9314686 [ARALYDRAFT_481109] or LOC9305311 [ARALYDRAFT_491421] or LOC9303645 [ARALYDRAFT_492186] or LOC9302233 [ARALYDRAFT_495754] or LOC9302518 [ARALYDRAFT_496324] or LOC9305518 [ARALYDRAFT_913590]

25. ATP:D-tagatose-6-phosphate 1-phosphotransferase, EC 2.7.1.11, 2.7.1.144, 2.7.1.145, 2.7.1.56
   H(+) + D-tagatose 1,6-bisphosphate + ADP <=> ATP + D-tagatofuranose 6-phosphate(2-)  (intracellular)
   Genes: LOC9314686 [ARALYDRAFT_481109] or LOC9305311 [ARALYDRAFT_491421] or LOC9303645 [ARALYDRAFT_492186] or LOC9302233 [ARALYDRAFT_495754] or LOC9302518 [ARALYDRAFT_496324] or LOC9305518 [ARALYDRAFT_913590]

26. CTP:D-Tagatose 6-phosphate 1-phosphotransferase, EC 2.7.1.11
   2 H(+) + D-tagatose 1,6-bisphosphate + CDP <=> CTP(3-) + D-tagatofuranose 6-phosphate(2-)  (intracellular)
   Genes: LOC9314686 [ARALYDRAFT_481109] or LOC9305311 [ARALYDRAFT_491421] or LOC9303645 [ARALYDRAFT_492186] or LOC9302233 [ARALYDRAFT_495754] or LOC9302518 [ARALYDRAFT_496324] or LOC9305518 [ARALYDRAFT_913590]

27. ITP:D-Tagatose 6-phosphate 1-phosphotransferase, EC 2.7.1.11
   2 H(+) + D-tagatose 1,6-bisphosphate + IDP <=> ITP(3-) + D-tagatofuranose 6-phosphate(2-)  (intracellular)
   Genes: LOC9314686 [ARALYDRAFT_481109] or LOC9305311 [ARALYDRAFT_491421] or LOC9303645 [ARALYDRAFT_492186] or LOC9302233 [ARALYDRAFT_495754] or LOC9302518 [ARALYDRAFT_496324] or LOC9305518 [ARALYDRAFT_913590]

28. D-Galactonate hydro-lyase, EC 4.2.1.6
   D-galactonate <=> 2-dehydro-3-deoxy-D-galactonate + H2O  (intracellular)
   Genes: LOC9328110 [ARALYDRAFT_470104]

Genes: LOC9326631, LOC9301951, LOC9323391, LOC9330134, LOC9330315, LOC9321420, LOC9303001, LOC9322084, LOC9305522, LOC9320432, LOC9309889, LOC9312429, LOC9307393, LOC9309423, LOC9314686, LOC9305311, LOC9303645, LOC9302233, LOC9302518, LOC9305518, LOC9330550, LOC9321055, LOC9312227, LOC9322530, LOC9325986, LOC9317495, LOC9309606, LOC9308935, LOC9307561, LOC9313958, LOC9314046, LOC9324964, LOC9326032, LOC9324036, LOC9303757, LOC9322411, LOC9310727, LOC9309944, LOC9320874, LOC9320659, LOC9304728, LOC9327912, LOC9314227, LOC9308001, LOC9328110

Subsystem: Galactose metabolism